Organism: Arabidopsis thaliana
Source: MapMan bin assignment (MapMan store resource 532)

Genes assigned to this bin (1):
- PnsL1 (PsbP-like protein 2)

MapMan bin: Photosynthesis > photophosphorylation > chlororespiration > NADH dehydrogenase-like (NDH) complex > lumen subcomplex L > component PnsL1
Identifier: 1.1.8.1.4.1
Parent bin: Photosynthesis > photophosphorylation > chlororespiration > NADH dehydrogenase-like (NDH) complex > lumen subcomplex L
